beta-Alanine metabolism in Cucumis sativus
Subsystem of Path2Models BMID000000142512, a genome-scale metabolic model of Cucumis sativus. It holds 12 reactions and 30 genes.
The model assigns no subsystems; reactions are grouped by the KEGG pathway of their KEGG reaction, so a group may be only a fragment of its pathway. Arrows are two-way because the pipeline did not curate directions.

reaction | equation | compartment | EC | gene rule | PMID
MNXR1580_i: 5,6-Dihydrouracil amidohydrolase | H2O + 5,6-dihydrouracil <-> H(+) + N-carbamoyl-beta-alaninate | intracellular | 3.5.2.2 | LOC101204944 | -
MNXR337_i: 4-aminobutanal:NAD+ 1-oxidoreductase | H2O + 4-ammoniobutanal + NAD(+) <-> 2 H(+) + NADH(2-) + 4-aminobutanoate | intracellular | 1.2.1.-, 1.2.1.19, 1.2.1.3 | LOC101205436 or LOC101209430 or LOC101219329 or LOC101221321 or 101224178 or 101224400 | -
MNXR3607_i: 3-Oxopropanoate:NAD+ oxidoreductase (decarboxylating, CoA-acetylating) | CoA + 3-oxopropanoate + NAD(+) <-> NADH(2-) + CO(2) + acetyl-CoA(4-) | intracellular | 1.2.1.-, 1.2.1.18, 1.2.1.27 | LOC101204924 | -
MNXR3439_i: malonyl-CoA carboxy-lyase (acetyl-CoA-forming) | H(+) + malonyl-CoA(5-) <-> CO(2) + acetyl-CoA(4-) | intracellular | 4.1.1.9 | LOC101205111 | -
MNXR5704_i: 3-Oxopropanoate:NADP+ oxidoreductase (decarboxylating, CoA-acetylating) | CO(2) + acetyl-CoA(4-) + NADPH <-> CoA + 3-oxopropanoate + NADP(+) | intracellular | 1.2.1.-, 1.2.1.18 | LOC101204924 | -
MNXR855_i: L-aspartate 1-carboxy-lyase (beta-alanine-forming) | H(+) + L-aspartate(1-) <-> CO(2) + beta-alanine zwitterion | intracellular | 4.1.1.11, 4.1.1.15 | 101228211 or 101231718 | -
MNXR4088_i: (R)-Pantoate:beta-alanine ligase (AMP-forming) | H(+) + diphosphate(3-) + AMP + (R)-pantothenate <-> beta-alanine zwitterion + ATP + (R)-pantoate | intracellular | 6.3.2.1 | LOC101209156 or LOC101220670 | -
MNXR938_i: 3-aminopropanal:NAD+ oxidoreductase | H2O + 3-ammoniopropanal + NAD(+) <-> 2 H(+) + NADH(2-) + beta-alanine zwitterion | intracellular | 1.2.1.-, 1.2.1.19, 1.2.1.3, 1.2.1.5, 1.2.1.8 | LOC101205436 or LOC101209430 or LOC101219329 or LOC101221321 or 101224178 or 101224400 | -
MNXR4895_i: S-adenosylmethioninamine:spermidine 3-aminopropyltransferase | H(+) + 5'-S-methyl-5'-thioadenosine + spermine(4+) <-> spermidine(3+) + S-adenosylmethioninaminium | intracellular | 2.5.1.16, 2.5.1.22 | LOC101210030 or LOC101213410 or LOC101214242 or LOC101221659 or LOC101221818 or LOC101222254 or 101224310 or 101227502 or 101228335 | -
MNXR160_i: R03158 | H(+) + CoA + 3-hydroxypropanoate <-> 3-hydroxypropanoyl-CoA(4-) + H2O | intracellular | 3.1.2.4 | LOC101212576 or LOC101215537 or LOC101222552 or 101224412 or 101226422 | -
MNXR4458_i: 3-Hydroxypropionyl-CoA hydro-lyase | H2O + acryloyl-CoA(4-) <-> 3-hydroxypropanoyl-CoA(4-) | intracellular | 4.2.1.116, 4.2.1.17 | LOC101209359 or LOC101210295 | -
MNXR17_i: primary-amine oxidase | H2O + propane-1,3-diamine + dioxygen <-> NH4(+) + hydrogen peroxide + 3-ammoniopropanal | intracellular | 1.4.3.21, 1.4.3.22, 1.4.3.6 | LOC101204200 | -

Genes: LOC101204944, LOC101205436, LOC101209430, LOC101219329, LOC101221321, 101224178, 101224400, LOC101210030, LOC101213410, LOC101214242, LOC101221659, LOC101221818, LOC101222254, 101224310, 101227502, 101228335, LOC101212576, LOC101215537, LOC101222552, 101224412, 101226422, LOC101205111, LOC101204924, LOC101209156, LOC101220670, 101228211, 101231718, LOC101204200, LOC101209359, LOC101210295